UDP-N-acetyl-alpha-D-glucosamine biosynthesis in Rhodovulum strictum

Class: Nucleotide-sugar biosynthesis. Proteins placed by automatic annotation (unreviewed entries).

Sub-pathway: UDP-N-acetyl-alpha-D-glucosamine from N-acetyl-alpha-D-glucosamine 1-phosphate
Step 1 of 1: UDP-N-acetylglucosamine diphosphorylase (EC 2.7.7.23); glucosamine-1-phosphate N-acetyltransferase (EC 2.3.1.157). Genes: glmU (GH815_09765, A0A844B507)
  N-acetyl-alpha-D-glucosamine 1-phosphate + UTP + H(+) = UDP-N-acetyl-alpha-D-glucosamine + diphosphate [RHEA:13509]
  alpha-D-glucosamine 1-phosphate + acetyl-CoA = N-acetyl-alpha-D-glucosamine 1-phosphate + CoA + H(+) [RHEA:13725]
